# Mismatch repair - Virgibacillus sp. 6R
KEGG pathway vig03430
Organism: Virgibacillus sp. 6R (Prokaryotes > Bacteria > Bacilli > Virgibacillus)
Projected from a reference pathway through KEGG orthologs, so not all of it need apply to this organism.
Class: Genetic Information Processing > Replication and repair

[Genes]
  BKP57_20305: DNA mismatch repair protein MutS [K03555]
  BKP57_02310: endonuclease MutS2 [K07456]
  BKP57_20310: DNA mismatch repair protein MutL [K03572]
  BKP57_05965: ATP-dependent DNA helicase PcrA [K03657; EC 5.6.2.4]
  BKP57_06460: DNA helicase II [K03657; EC 5.6.2.4]
  BKP57_06535: hypothetical protein [K03657; EC 5.6.2.4]
  BKP57_13570: hypothetical protein [K03657; EC 5.6.2.4]
  BKP57_20915: AAA family ATPase [K03657; EC 5.6.2.4]
  BKP57_00675: exodeoxyribonuclease VII large subunit [K03601; EC 3.1.11.6]
  BKP57_00670: exodeoxyribonuclease VII small subunit [K03602; EC 3.1.11.6]
  BKP57_01470: single-stranded-DNA-specific exonuclease RecJ [K07462; EC 3.1.-.-]
  BKP57_10405: single-stranded DNA-binding protein [K03111]
  BKP57_02560: DNA polymerase III subunit alpha [K02337; EC 2.7.7.7]
  polC (BKP57_20085): PolC-type DNA polymerase III [K03763; EC 2.7.7.7]
  BKP57_10500: DNA polymerase III subunit beta [K02338; EC 2.7.7.7]
  BKP57_10845: DNA polymerase III subunit gamma/tau [K02343; EC 2.7.7.7]
  BKP57_01185: DNA polymerase III subunit delta [K02340; EC 2.7.7.7]
  BKP57_10895: DNA polymerase III subunit delta' [K02341; EC 2.7.7.7]
  BKP57_04550: hypothetical protein [K02342; EC 2.7.7.7]
  ligA (BKP57_05960): DNA ligase (NAD(+)) LigA [K01972; EC 6.5.1.2]
